A KEGG organism pathway
Organism: Ignisphaera aggregans (Prokaryotes > Archaea > Thermoproteota > Ignisphaera)
Derived from the reference map by orthology, which does not show that the pathway is active here.

## Reactions
- D-Glucose 1-phosphate => dTDP-glucose. dTTP + D-Glucose 1-phosphate <=> Diphosphate + dTDP-glucose (R02328, EC 2.7.7.24). Catalysed by glucose-1-phosphate thymidylyltransferase: Igag_0486; UDP-N-acetylglucosamine diphosphorylase / glucose-1-phosphate thymidylyltransferase / UDP-N-acetylgalactosamine diphosphorylase / glucosamine-1-phosphate N-acetyltransferase / galactosamine-1-phosphate N-acetyltransferase: Igag_1093.
- D-Glucose 1-phosphate <=> D-Glucose 6-phosphate (R08639, EC 5.4.2.2). Catalysed by phosphomannomutase / phosphoglucomutase: Igag_1229.
- D-Glucose 6-phosphate <=> 1D-myo-Inositol 3-phosphate (R07324, EC 5.5.1.4). Catalysed by myo-inositol-1-phosphate synthase: Igag_1277.
- 1D-myo-Inositol 3-phosphate => myo-Inositol. 1D-myo-Inositol 3-phosphate + H2O <=> myo-Inositol + Orthophosphate (R01187, EC 3.1.3.25). Catalysed by myo-inositol-1(or 4)-monophosphatase: Igag_1714.
- D-Glucose => D-Glucose 6-phosphate. ATP + D-Glucose <=> ADP + D-Glucose 6-phosphate (R00299, EC 2.7.1.2). Catalysed by glucokinase: Igag_0470.

This pathway is Streptomycin biosynthesis - Ignisphaera aggregans.
KEGG pathway iag00521
Class: Metabolism > Biosynthesis of other secondary metabolites
